Organism: Bombilactobacillus bombi. Proteins placed by automatic annotation (unreviewed entries).

Sub-pathway: carbamoyl phosphate from bicarbonate
Step 1 of 1: carbamoyl-phosphate synthase (glutamine-hydrolyzing) (EC 6.3.5.5). Genes: carA (DS831_06785, A0A417ZF58), carA (DS831_04910, A0A417ZIG5)
  hydrogencarbonate + L-glutamine + 2 ATP + H2O = carbamoyl phosphate + L-glutamate + 2 ADP + phosphate + 2 H(+) [RHEA:18633]
  L-glutamine + H2O = L-glutamate + NH4(+) [RHEA:15889]
Step 1 of 1: carbamoyl-phosphate synthase (glutamine-hydrolyzing) (EC 6.3.5.5); carbamoyl-phosphate synthase (ammonia) (EC 6.3.4.16). Genes: carB (DS831_04915, A0A3R7CPR7)
  hydrogencarbonate + L-glutamine + 2 ATP + H2O = carbamoyl phosphate + L-glutamate + 2 ADP + phosphate + 2 H(+) [RHEA:18633]
  hydrogencarbonate + NH4(+) + 2 ATP = carbamoyl phosphate + 2 ADP + phosphate + 2 H(+) [RHEA:18029]

Sub-pathway: L-arginine from L-ornithine and carbamoyl phosphate
Step 2 of 3: argininosuccinate synthase (EC 6.3.4.5). Genes: argG (DS831_04320, A0A3R6WAP7)
  L-citrulline + L-aspartate + ATP = 2-(N(omega)-L-arginino)succinate + AMP + diphosphate + H(+) [RHEA:10932]
Step 3 of 3: argininosuccinate lyase (EC 4.3.2.1). Genes: argH (DS831_04315, A0A3R6VAF0)
  2-(N(omega)-L-arginino)succinate = fumarate + L-arginine [RHEA:24020]

Pathway: L-arginine biosynthesis (amino-acid biosynthesis) in Bombilactobacillus bombi.
